Tyrosine metabolism in Veillonella montpellierensis DNF00314
Subsystem of AGORA2 Veillonella montpellierensis DNF00314, a genome-scale metabolic model of Veillonella montpellierensis DNF00314, version 2.01. It holds 3 reactions and 3 genes.

reaction | equation | compartment | EC | gene rule | PMID
PPND: prephenate dehydrogenase | NAD+ + Prephenate -> 3-(4-hydroxyphenyl)pyruvate + CO2 + NADH | cytosol | 1.3.1.12 | HMPREF0872_RS06205 | -
TYRTA: Tyrosine Transaminase | 2-Oxoglutarate + L-tyrosine <-> 3-(4-hydroxyphenyl)pyruvate + L-glutamate | cytosol | 2.6.1.1, 2.6.1.5, 2.6.1.57, 2.6.1.9 | (HMPREF0872_RS00635 or HMPREF0872_RS06735) or HMPREF0872_RS00635 or HMPREF0872_RS00635 | -
PPND2: PrephenateNADP+ oxidoreductase(decarboxylating) | NADP+ + Prephenate -> 3-(4-hydroxyphenyl)pyruvate + CO2 + NADPH | cytosol | 1.3.1.13 | HMPREF0872_RS06205 | -